A KEGG organism pathway
Organism: Rhodocyclaceae bacterium Thauera-like (Prokaryotes > Bacteria > Betaproteobacteria > unclassified Rhodocyclaceae)
The steps and any description are KEGG's general ones. This genome's genes are matched to them by orthology.

## Reaction sequence 1 (genes listed for only part of it)
1) Phenylacetic acid => Phenylacetyl-CoA. ATP + Phenylacetic acid + CoA <=> AMP + Diphosphate + Phenylacetyl-CoA (R02539, EC 6.2.1.30). Catalysed by phenylacetate-CoA ligase: B4966_01195.
2) Phenylacetyl-CoA => 2-(1,2-Epoxy-1,2-dihydrophenyl)acetyl-CoA. Phenylacetyl-CoA + Oxygen + NADPH + H+ <=> 2-(1,2-Epoxy-1,2-dihydrophenyl)acetyl-CoA + H2O + NADP+ (R09838, EC 1.14.13.149). Catalysed by ring-1,2-phenylacetyl-CoA epoxidase subunit PaaA: B4966_01200; ring-1,2-phenylacetyl-CoA epoxidase subunit PaaB: B4966_01205; ring-1,2-phenylacetyl-CoA epoxidase subunit PaaC: B4966_01210; ring-1,2-phenylacetyl-CoA epoxidase subunit PaaD: B4966_01215; ring-1,2-phenylacetyl-CoA epoxidase subunit PaaE: B4966_01220.
3) 2-(1,2-Epoxy-1,2-dihydrophenyl)acetyl-CoA <=> 2-Oxepin-2(3H)-ylideneacetyl-CoA (R09837, EC 5.3.3.18). Catalysed by 2-(1,2-epoxy-1,2-dihydrophenyl)acetyl-CoA isomerase: B4966_00640, B4966_01180.
4) 2-Oxepin-2(3H)-ylideneacetyl-CoA => 3-Oxo-5,6-dehydrosuberyl-CoA semialdehyde. Reaction R09836. No gene is listed for this step.
5) 3-Oxo-5,6-dehydrosuberyl-CoA semialdehyde => 3-Oxo-5,6-dehydrosuberyl-CoA. Reaction R09820. No gene is listed for this step.
6) 3-Oxo-5,6-dehydrosuberyl-CoA => 5-Carboxy-2-pentenoyl-CoA. 3-Oxo-5,6-dehydrosuberyl-CoA + CoA <=> 5-Carboxy-2-pentenoyl-CoA + Acetyl-CoA (R09839, EC 2.3.1.223). Catalysed by 2-(1,2-epoxy-1,2-dihydrophenyl)acetyl-CoA isomerase: B4966_00640, B4966_01180.
7) 5-Carboxy-2-pentenoyl-CoA => (3S)-3-Hydroxyadipyl-CoA. 5-Carboxy-2-pentenoyl-CoA + H2O <=> (3S)-3-Hydroxyadipyl-CoA (R06942, EC 4.2.1.17). Catalysed by enoyl-CoA hydratase: B4966_11760.
8) (3S)-3-Hydroxyadipyl-CoA => 3-Oxoadipyl-CoA. (3S)-3-Hydroxyadipyl-CoA + NAD+ <=> 3-Oxoadipyl-CoA + NADH + H+ (R06941, EC 1.1.1.157). Catalysed by 3-hydroxybutyryl-CoA dehydrogenase: B4966_04240, B4966_01185.
9) 3-Oxoadipyl-CoA => Succinyl-CoA. Reaction R00829. No gene is listed for this step.

## Further reactions
* trans-3-Hydroxycinnamate => trans-2,3-Dihydroxycinnamate. trans-3-Hydroxycinnamate + Oxygen + NADH + H+ <=> trans-2,3-Dihydroxycinnamate + H2O + NAD+ (R06787, EC 1.14.13.127). Catalysed by 3-(3-hydroxy-phenyl)propionate hydroxylase: B4966_14540.
* 3-(3-Hydroxyphenyl)propanoic acid => 3-(2,3-Dihydroxyphenyl)propanoate. 3-(3-Hydroxyphenyl)propanoic acid + Oxygen + NADH + H+ <=> 3-(2,3-Dihydroxyphenyl)propanoate + H2O + NAD+ (R06786, EC 1.14.13.127). Catalysed by 3-(3-hydroxy-phenyl)propionate hydroxylase: B4966_14540.
* Phenylacetyl-CoA => Phenylacetic acid. Phenylacetyl-CoA + H2O <=> Phenylacetic acid + CoA (R09840, EC 3.1.2.-). Catalysed by acyl-CoA thioesterase: B4966_01190.
* Phenylpyruvate <=> L-Phenylalanine. L-Phenylalanine + 2-Oxoglutarate <=> Phenylpyruvate + L-Glutamate (R00694, EC 2.6.1.57, 2.6.1.9). Catalysed by histidinol-phosphate aminotransferase: B4966_11665, B4966_10010; aromatic-amino-acid transaminase: B4966_05810.
* D-Phenylalanine => Phenylpyruvate. D-Phenylalanine + H2O + Quinone <=> Phenylpyruvate + Ammonia + Hydroquinone (R01374, EC 1.4.5.1). Catalysed by D-amino-acid dehydrogenase: B4966_09545, B4966_01380, B4966_03240.
* Phenylpyruvate => 2-Hydroxyphenylacetate. Phenylpyruvate + Oxygen <=> 2-Hydroxyphenylacetate + CO2 (R01372, EC 1.13.11.27). Catalysed by 4-hydroxyphenylpyruvate dioxygenase: B4966_09520.
* D-Phenylalanine <=> Phenylpyruvate. D-Phenylalanine + 2-Oxoglutarate <=> Phenylpyruvate + D-Glutamate (R01582, EC 2.6.1.21). Catalysed by D-alanine transaminase: B4966_00260.
* L-Phenylalanine => 2-Phenylacetamide. L-Phenylalanine + Oxygen <=> 2-Phenylacetamide + CO2 (R00698, EC 1.11.1.21). Catalysed by catalase-peroxidase: B4966_09295.

This pathway is Phenylalanine metabolism - Rhodocyclaceae bacterium Thauera-like.
KEGG pathway rbh00360
Class: Metabolism > Amino acid metabolism
